Organism: Halorubrum aidingense JCM 13560. Proteins placed by automatic annotation (unreviewed entries).

Sub-pathway: NAD(+) from deamido-NAD(+) (ammonia route)
Step 1 of 1: NAD(+) synthase (EC 6.3.1.5). Genes: nadE (C461_13531, M0PA70), C461_07019 (M0PC85)
  deamido-NAD(+) + NH4(+) + ATP = AMP + diphosphate + NAD(+) + H(+) [RHEA:21188]

Sub-pathway: NAD(+) from nicotinamide D-ribonucleotide
Step 1 of 1: nicotinamide-nucleotide adenylyltransferase (EC 2.7.7.1). Genes: C461_05227 (M0PG35)
  beta-nicotinamide D-ribonucleotide + ATP + H(+) = diphosphate + NAD(+) [RHEA:21360]

Sub-pathway: nicotinate D-ribonucleotide from nicotinate
Step 1 of 1: nicotinate phosphoribosyltransferase (EC 6.3.4.21). Genes: C461_11608 (M0PCX4)
  5-phospho-alpha-D-ribose 1-diphosphate + nicotinate + ATP + H2O = nicotinate beta-D-ribonucleotide + ADP + phosphate + diphosphate [RHEA:36163]

Sub-pathway: quinolinate from L-kynurenine
Step 2 of 3: kynureninase (EC 3.7.1.3). Genes: C461_14708 (M0P5L0)
  L-kynurenine + H2O = anthranilate + L-alanine + H(+) [RHEA:16813]
  3-hydroxy-L-kynurenine + H2O = 3-hydroxyanthranilate + L-alanine + H(+) [RHEA:25143]

Pathway: NAD(+) biosynthesis (cofactor biosynthesis) in Halorubrum aidingense JCM 13560.
